Organism: Ibidorhyncha struthersii. Proteins placed by automatic annotation (unreviewed entries).

Other members. Genes: Gk_0 (IBISTR_R00523, A0A7K7TXV4), Gk_1 (IBISTR_R08641, A0A7K7UN16)

Pathway: glycerol degradation via glycerol kinase pathway (polyol metabolism) in Ibidorhyncha struthersii.
